Protein homeostasis > ubiquitin-proteasome system > 26S proteasome > 19S regulatory particle > base subcomplex > regulatory component RPN1
Chenopodium quinoa, MapMan bin assignment (MapMan store resource 546)

Identifier: 19.2.5.2.1.7
Parent bin: Protein homeostasis > ubiquitin-proteasome system > 26S proteasome > 19S regulatory particle > base subcomplex

Genes assigned to this bin (2):
- aur62038984-ra
- aur62036052-ra
